Nucleotide salvage pathway in Bacteroides fragilis ERR2221298
Subsystem of AGORA2 Bacteroides fragilis ERR2221298, a genome-scale metabolic model of Bacteroides fragilis ERR2221298, version 2.01. It holds 4 reactions and 3 genes.

reaction | equation | compartment | EC | gene rule | PMID
ADPT: Adenine Phosphoribosyltransferase | Adenine + 5-Phospho-alpha-D-ribose 1-diphosphate -> AMP + Diphosphate | cytosol | 2.4.2.7, 2.4.2.8 | ERR2221298.contigs.RAST.CDS.399 | -
GUAPRT: Guanine Phosphoribosyltransferase | Guanine + 5-Phospho-alpha-D-ribose 1-diphosphate -> GMP + Diphosphate | cytosol | 2.4.2.22, 2.4.2.7, 2.4.2.8 | ERR2221298.contigs.RAST.CDS.2238 | -
HXPRT: Hypoxanthine Phosphoribosyltransferase (Hypoxanthine) | Hypoxanthine + 5-Phospho-alpha-D-ribose 1-diphosphate -> IMP + Diphosphate | cytosol | 2.4.2.8 | ERR2221298.contigs.RAST.CDS.2238 | -
UPPRT: uracil phosphoribosyltransferase | 5-Phospho-alpha-D-ribose 1-diphosphate + uracil -> Diphosphate + UMP | cytosol | 2.4.2.9 | unknown gene and ERR2221298.contigs.RAST.CDS.567 | -